Secondary metabolism > terpenoids > methylerythritol phosphate (MEP) pathway > 1-deoxy-D-xylulose 5-phosphate synthase (DXS)
Brassica rapa, MapMan bin assignment (PLAZA 5.0)

Identifier: 9.1.2.2
Parent bin: Secondary metabolism > terpenoids > methylerythritol phosphate (MEP) pathway

Genes assigned to this bin (4):
BraA03t13381Z BraA03t14013Z BraA10t44694Z BraA01t02104Z
